A KEGG organism pathway
Organism: Singulisphaera acidiphila (Prokaryotes > Bacteria > Planctomycetota > Singulisphaera)
Derived from the reference map by orthology, which does not show that the pathway is active here.

Genes:
  Sinac_1305: UDP-N-acetylmuramyl pentapeptide phosphotransferase/UDP-N-acetylglucosamine-1-phosphate transferase [K02851; EC 2.7.8.33, 2.7.8.35]
  Sinac_5876: UDP-N-acetylmuramyl pentapeptide phosphotransferase/UDP-N-acetylglucosamine-1-phosphate transferase [K02851; EC 2.7.8.33, 2.7.8.35]

The pathway described above: O-Antigen repeat unit biosynthesis - Singulisphaera acidiphila
KEGG pathway saci00542
Class: Metabolism > Glycan biosynthesis and metabolism

O-antigen is a repetitive glycan polymer synthesized as the most variable part in the lipopolysaccharide (LPS) biosynthesis (map00541). Structural diversity of O-antigen repeat units results from genetic diversity as summarized here for completely sequenced Escherichia coli genomes, many of which are for pathogenic strains.
